Regulon: Vradi08g22260 targets
Species: Vigna radiata
Database: PlantRegMap
Method: promoter scan with the factor's binding motif, no further support

Genes with the motif in their promoter (487):
Vradi07g06170, Vradi11g10430, Vradi10g10720, Vradi01g11700, Vradi01g01650, Vradi01g06780, Vradi06g04000, Vradi07g22890, Vradi01g11720, Vradi06g03640, Vradi0158s00560, Vradi01g03090, Vradi10g03260, Vradi07g30830, Vradi07g10860, Vradi03g06870, Vradi10g08740, Vradi07g04870, Vradi0230s00070, Vradi09g09600, Vradi10g09120, Vradi04g04700, Vradi0189s00040, Vradi02g13320, Vradi05g10140,
Vradi08g04580, Vradi11g08560, Vradi03g05670, Vradi0167s00210, Vradi07g28240, Vradi11g11160, Vradi07g03600, Vradi08g01510, Vradi07g27640, Vradi04g11160, Vradi08g14730, Vradi06g05600, Vradi08g15960, Vradi02g04620, Vradi05g18800, Vradi0399s00080, Vradi05g08360, Vradi0070s00390, Vradi0264s00210, Vradi0048s00870, Vradi06g08810, Vradi08g21960, Vradi10g12570, Vradi09g03560, Vradi07g05800,
Vradi05g02150, Vradi01g02490, Vradi10g00720, Vradi11g02600, Vradi05g03350, Vradi05g10320, Vradi05g13850, Vradi08g08040, Vradi09g02530, Vradi07g00190, Vradi08g11190, Vradi06g10300, Vradi01g12970, Vradi11g04310, Vradi02g03810, Vradi0048s00670, Vradi03g04240, Vradi07g30340, Vradi01g05850, Vradi0214s00020, Vradi05g04250, Vradi02g06720, Vradi08g12360, Vradi0178s00030, Vradi04g07320,
Vradi03g05500, Vradi11g04520, Vradi0091s00060, Vradi07g23810, Vradi07g29040, Vradi07g10530, Vradi10g10830, Vradi0160s00110, Vradi01g02460, Vradi10g00810, Vradi03g03550, Vradi03g04620, Vradi04g00870, Vradi10g07900, Vradi05g15600, Vradi03g01310, Vradi07g09300, Vradi0146s00020, Vradi02g09270, Vradi10g02970, Vradi07g04060, Vradi0023s00820, Vradi0174s00010, Vradi06g05070, Vradi08g00210,
Vradi05g21230, Vradi07g03030, Vradi02g01950, AUX22D, Vradi07g00040, Vradi07g19240, Vradi07g15390, Vradi0007s00860, Vradi08g00570, Vradi0137s00040, Vradi10g10270, Vradi0307s00070, Vradi0007s02230, Vradi07g25640, Vradi01g02590, Vradi03g05140, Vradi08g15970, Vradi11g11960, Vradi08g00010, Vradi07g31200, Vradi04g10500, Vradi06g04320, Vradi05g14040, Vradi08g00600, Vradi02g09630,
Vradi07g23380, Vradi0073s00420, Vradi07g09320, Vradi04g05390, Vradi08g18520, Vradi05g10170, Vradi03g04250, Vradi08g17780, Vradi05g01100, Vradi11g06370, Vradi0239s00050, Vradi05g07140, Vradi11g00730, Vradi07g24610, Vradi02g00550, Vradi07g23770, Vradi02g14290, Vradi05g13160, Vradi04g03070, Vradi02g13510, Vradi03g08540, Vradi06g11640, Vradi0154s00070, Vradi03g08390, Vradi0223s00040,
Vradi06g14180, Vradi10g03370, Vradi11g00930, Vradi10g10990, Vradi05g02040, Vradi04g01100, Vradi07g11540, Vradi11g11290, Vradi0134s00470, Vradi07g27840, Vradi05g17580, Vradi02g01540, Vradi01g02480, Vradi01g05160, Vradi07g11400, Vradi0265s00020, Vradi07g06090, Vradi01g10410, Vradi0194s00170, Vradi06g14060, Vradi10g08320, Vradi0279s00030, Vradi11g02560, Vradi07g30250, Vradi0276s00020,
Vradi08g05040, Vradi06g10820, Vradi02g13420, Vradi08g11470, Vradi05g05570, Vradi07g01580, Vradi08g11430, Vradi09g00040, Vradi0228s00120, Vradi10g07200, Vradi03g07620, Vradi0007s02540, Vradi07g05950, Vradi0187s00070, Vradi05g11400, Vradi07g27870, Vradi09g03920, Vradi0070s00490, Vradi07g11590, Vradi08g04490, Vradi01g02680, Vradi04g01780, Vradi0185s00040, Vradi06g13440, Vradi06g05200,
Vradi06g15950, Vradi02g02090, Vradi09g07980, Vradi07g17760, Vradi10g11100, Vradi05g06960, Vradi07g25330, Vradi0158s00570, Vradi07g30690, Vradi07g19230, Vradi08g09180, Vradi02g10480, Vradi08g11780, Vradi0238s00050, Vradi06g05230, Vradi03g05070, Vradi05g07220, Vradi06g06370, Vradi0169s00040, Vradi03g07960, Vradi01g11640, Vradi0194s00330, Vradi08g12310, Vradi07g30670, Vradi0023s00550,
Vradi05g05850, Vradi07g26050, Vradi09g00380, Vradi07g09560, Vradi0007s02100, Vradi0111s00230, Vradi02g07630, Vradi05g21740, Vradi11g07730, Vradi08g09150, Vradi04g02040, Vradi07g14820, Vradi0100s00390, Vradi0134s00210, Vradi04g05650, Vradi05g03210, Vradi10g01940, Vradi08g17570, Vradi05g02140, Vradi08g21080, Vradi05g16270, Vradi0023s00430, Vradi05g00860, Vradi07g10520, Vradi0221s00120,
Vradi07g05010, Vradi05g08640, Vradi07g07550, Vradi08g11380, Vradi07g14350, Vradi10g09050, Vradi07g08710, Vradi08g12510, Vradi04g05320, Vradi01g11900, Vradi0023s00420, Vradi07g13730, Vradi07g01480, Vradi0160s00100, Vradi0410s00010, Vradi08g12180, Vradi0048s00700, Vradi0051s00640, Vradi0207s00130, Vradi0471s00010, Vradi05g13030, Vradi08g05700, Vradi10g04150, Vradi11g06470, Vradi01g11350,
Vradi06g02660, Vradi09g04760, Vradi05g17830, Vradi11g08050, Vradi0176s00040, Vradi04g01750, Vradi05g18820, Vradi07g20100, Vradi03g01680, Vradi07g08640, Vradi07g25020, Vradi10g04370, Vradi0410s00040, Vradi01g13880, Vradi0347s00040, Vradi08g14630, Vradi0161s00170, Vradi08g00580, Vradi01g13610, Vradi09g07580, Vradi0043s00240, Vradi08g03020, Vradi03g01970, Vradi05g15830, Vradi05g22510,
Vradi05g04840, Vradi08g01220, Vradi08g13790, Vradi07g16070, Vradi07g05580, Vradi10g12080, Vradi10g02400, Vradi03g03800, Vradi07g06390, Vradi0007s00840, Vradi11g04670, Vradi07g18380, Vradi01g14410, Vradi10g05470, Vradi05g00300, Vradi05g16120, Vradi07g11680, Vradi11g07100, Vradi07g29950, Vradi04g04500, Vradi0194s00310, Vradi03g01230, Vradi06g05700, Vradi0214s00210, Vradi08g22030,
Vradi08g16870, Vradi11g04570, Vradi02g05220, Vradi09g08260, Vradi07g08910, Vradi04g09250, Vradi07g06950, Vradi08g04560, Vradi01g03280, Vradi02g08560, Vradi11g08090, Vradi07g30620, Vradi0324s00040, Vradi08g11090, Vradi07g15660, Vradi0198s00100, Vradi11g00780, Vradi07g11290, Vradi08g07920, Vradi08g16410, Vradi06g12990, Vradi11g11740, Vradi08g21320, Vradi0070s00230, Vradi07g27310,
Vradi0160s00200, Vradi0184s00230, Vradi08g12200, Vradi08g10570, Vradi07g13910, Vradi11g10500, Vradi01g00290, Vradi0399s00030, Vradi0183s00080, Vradi0760s00010, Vradi2142s00010, Vradi11g02420, Vradi02g05850, Vradi05g14840, Vradi05g11940, Vradi0137s00260, Vradi0169s00210, Vradi08g03100, Vradi0273s00100, Vradi02g02750, Vradi02g06160, Vradi08g22020, Vradi07g23540, Vradi07g21930, Vradi11g03400,
Vradi0043s00510, Vradi02g04550, Vradi0108s00130, Vradi05g00260, Vradi08g13970, Vradi08g10980, Vradi08g10140, Vradi02g11890, Vradi0007s02290, Vradi06g10200, Vradi04g04300, Vradi09g06650, Vradi05g10910, Vradi07g18490, Vradi06g04890, Vradi0161s00100, Vradi07g30150, Vradi0086s00610, Vradi0086s00310, Vradi02g02600, Vradi0410s00020, Vradi09g04240, Vradi06g15180, Vradi01g08710, Vradi0871s00020,
Vradi0304s00070, Vradi05g07620, Vradi11g09500, Vradi08g22450, Vradi04g05400, Vradi07g14670, Vradi0158s00470, Vradi10g12210, Vradi08g09490, Vradi07g08740, Vradi07g04970, Vradi02g10200, Vradi05g20710, Vradi03g00540, Vradi04g00410, Vradi0007s00710, Vradi05g17670, Vradi07g01910, Vradi0228s00130, Vradi0023s00740, Vradi07g02810, Vradi05g08430, Vradi06g00370, Vradi11g06800, Vradi10g00510,
Vradi03g06060, Vradi05g16350, Vradi0043s00120, Vradi11g08250, Vradi02g13530, Vradi08g20760, Vradi06g04040, Vradi07g23460, Vradi07g30800, Vradi02g01040, Vradi07g17220, Vradi0251s00020, Vradi05g01810, Vradi09g02090, Vradi11g07460, Vradi06g07770, Vradi09g06000, Vradi05g00820, Vradi01g08300, Vradi07g26860, Vradi06g13930, Vradi0161s00120, Vradi01g03540, Vradi06g09450, Vradi0007s02260,
Vradi11g08930, Vradi09g01310, Vradi07g14740, Vradi11g02590, Vradi0083s00940, Vradi0100s00090, Vradi0365s00030, Vradi05g17800, Vradi0475s00060, Vradi06g03270, Vradi10g07330, Vradi08g03250, Vradi01g11010, Vradi11g07140, Vradi07g02450, Vradi01g04570, Vradi09g01900, Vradi11g07150, Vradi06g07350, Vradi0007s01100, Vradi04g02140, Vradi10g02010, Vradi0007s02310, Vradi05g06420, Vradi11g10900,
Vradi09g00550, Vradi0268s00040, Vradi10g05940, Vradi04g08810, Vradi06g15440, Vradi01g04260, Vradi01g07750, Vradi08g22140, Vradi08g14250, Vradi07g29710, Vradi07g14560, Vradi07g20380
